S-adenosylmethioninamine biosynthesis in Apteryx owenii

Class: Amine and polyamine biosynthesis. Proteins placed by automatic annotation (unreviewed entries).

Sub-pathway: S-adenosylmethioninamine from S-adenosyl-L-methionine
Step 1 of 1: adenosylmethionine decarboxylase (EC 4.1.1.50). Genes: ENSAOWG00000007748.1 (A0A8B9PKZ3)
  S-adenosyl-L-methionine + H(+) = S-adenosyl 3-(methylsulfanyl)propylamine + CO2 [RHEA:15981]
